Organism: Ficus carica

Inferred computationally, by protein orthology, from the curated rice pathway; names of forms and residue numbers follow that pathway's proteins.

Steps (the source gives no order):

(1) RBOH generate superoxide from oxygen in plastid
NADPH [plastid stroma] + 2 O2 [plastid] → H+ [plastid stroma] + NADP+ [plastid stroma] + 2 O2.- [chloroplast]
Catalyst: RBOH / NADPH oxidase [chloroplast thylakoid membrane], superoxide-generating NAD(P)H oxidase activity (EC 1.6.3)
Where:
  O2.- = superoxide
  RBOH / NADPH oxidase = any of RBOHE, RBOHF
Leads on, in another pathway, to: Superoxide dismutase plastid

(2) RBOHs generate superoxide from oxygen during respiration in the mitochondria
NADPH + 2 O2 → H+ + NADP+ + 2 O2.-
Takes place in: mitochondrial matrix
Catalyst: RBOH / NADPH oxidases [mitochondrion], superoxide-generating NAD(P)H oxidase activity (EC 1.6.3)
Where:
  RBOH / NADPH oxidases = any of FCD_00004944, FCD_00010579
Leads on, in another pathway, to: Superoxide dismutase mt

(3) RBOHs generate superoxide from oxygen in plasma membrane
O2 + NADPH → NADP+ + H+ + O2.-
Takes place in: cytosol
Catalyst: FCD_00008364 [plasma membrane], superoxide-generating NAD(P)H oxidase activity (EC 1.6.3)
Leads on, in another pathway, to: Superoxide dismutase cytosol

(4) Phosphorylation of RBOHH
ATP [cytosol] + FCD_00008364 [plasma membrane] → ADP [cytosol] + phospho-FCD_00008364 [plasma membrane]
Catalyst: CPK 5/13 [cytosol], obsolete calcium-dependent protein kinase activity
Where:
  phospho-FCD_00008364: with phosphorylated residue
  CPK 5/13 = any of CPK13, CPK5

(5) peroxidase (ROS generating) activity in extracellular matrix
2 H2O + 2 phenoxyl radical of a phenolic donor → H2O2 + 2 phenolic donor
Takes place in: extracellular region
Where:
  phenoxyl radical of a phenolic donor = phenolic radical donor
Leads on, in another pathway, to: peroxidase (oxidase) activity in extracellular matrix

(6) Expression of peroxidases
Outputs: OsPRX95 (FCD_00003021)
Takes place in: extracellular region
Activated by: EGT2TF complex [nucleoplasm]
Where:
  EGT2TF complex = complex of 8 FCD_00014211

Members (5): FCD_00003021, FCD_00004944, FCD_00008364, FCD_00010579, FCD_00014211
Oryza sativa Japonica Group genes: CPK13, CPK5, RBOHE, RBOHF

These steps make up the pathway: Generation of superoxide radicals
Plant Reactome R-FCR-9607185

Part of: Reactive oxygen species (ROS) homeostasis